Teichoic acid biosynthesis - Cyanobacterium aponinum
KEGG pathway can00552
Organism: Cyanobacterium aponinum (Prokaryotes > Bacteria > Cyanobacteriota > Cyanobacterium)
The steps and any description are KEGG's general ones. This genome's genes are matched to them by orthology.
Class: Metabolism > Glycan biosynthesis and metabolism

[Reactions]
- di-trans,poly-cis-Undecaprenyl diphosphate => di-trans,poly-cis-Undecaprenyl phosphate. di-trans,poly-cis-Undecaprenyl diphosphate + H2O <=> di-trans,poly-cis-Undecaprenyl phosphate + Orthophosphate (R05627, EC 3.6.1.27). Catalysed by undecaprenyl-diphosphatase: Cyan10605_2798.
- UDP-N-acetyl-D-glucosamine + di-trans,poly-cis-Undecaprenyl phosphate => N-Acetyl-alpha-D-glucosaminyl-diphospho-ditrans,octacis-undecaprenol. UDP-N-acetyl-D-glucosamine + di-trans,poly-cis-Undecaprenyl phosphate <=> N-Acetyl-alpha-D-glucosaminyl-diphospho-ditrans,octacis-undecaprenol + UMP (R12859, EC 2.7.8.33). Catalysed by UDP-GlcNAc:undecaprenyl-phosphate/decaprenyl-phosphate GlcNAc-1-phosphate transferase: Cyan10605_0259.
- N-Acetyl-alpha-D-glucosaminyl-diphospho-ditrans,octacis-undecaprenol + UDP-N-acetyl-D-mannosamine => N-Acetyl-beta-D-mannosaminyl-(1->4)-N-acetyl-alpha-D-glucosaminyl-diphospho-ditrans,octacis-undecaprenol. UDP-N-acetyl-D-mannosamine + N-Acetyl-alpha-D-glucosaminyl-diphospho-ditrans,octacis-undecaprenol <=> N-Acetyl-beta-D-mannosaminyl-(1->4)-N-acetyl-alpha-D-glucosaminyl-diphospho-ditrans,octacis-undecaprenol + UDP (R06129, EC 2.4.1.187). Catalysed by N-acetylglucosaminyldiphosphoundecaprenol N-acetyl-beta-D-mannosaminyltransferase: Cyan10605_2184.

[Other genes on the map]
- Cyan10605_0666: transcriptional attenuator, LytR family [K01005; EC 2.7.8.-]
- Cyan10605_1674: cell envelope-related transcriptional attenuator [K01005; EC 2.7.8.-]
